MapMan bin: RNA biosynthesis > organelle machinery > RNA polymerase activities > plastid-encoded RNA polymerase (PEP) complex > essential co-factor components > component PAP3/TAC10
Species: Calamus simplicifolius
Database: MapMan bin assignment (PLAZA 5.0)
Identifier: 15.6.1.2.2.3
Parent bin: RNA biosynthesis > organelle machinery > RNA polymerase activities > plastid-encoded RNA polymerase (PEP) complex > essential co-factor components

Genes assigned to this bin (1):
- CALSI_Maker00004370
